# Aco018875 targets

Organism: Ananas comosus
Source: PlantRegMap
Method: promoter scan with the factor's binding motif, no further support

Genes with the motif in their promoter (280):
Aco018665, Aco011707, Aco005265, Aco026531, Aco010495, Aco003129, Aco018024, Aco026187, Aco003243, Aco006934, Aco005092, Aco007398, Aco012432, Aco005879, Aco005650, Aco012401, Aco016104, Aco016041, Aco014329, Aco022394, Aco008524, Aco002494, Aco016153, Aco001203, Aco010589,
Aco029097, Aco011421, Aco006486, Aco013569, Aco003016, Aco001661, Aco011540, Aco007928, Aco022308, Aco007887, Aco004403, Aco020797, Aco023766, Aco002294, Aco001487, Aco014166, Aco013366, Aco010494, Aco003681, Aco007710, Aco023530, Aco004357, Aco003829, Aco019077, Aco002579,
Aco018998, Aco018720, Aco006541, Aco014829, Aco009558, Aco027191, Aco015689, Aco005865, Aco003002, Aco016964, Aco008644, Aco014751, Aco024586, Aco018014, Aco012832, Aco020739, Aco009238, Aco028540, Aco003341, Aco020629, Aco009702, Aco024045, Aco012124, Aco015589, Aco030133,
Aco006955, Aco014272, Aco004100, Aco013679, Aco012018, Aco021991, Aco001552, Aco000442, Aco002919, Aco015594, Aco011175, Aco010133, Aco005642, Aco004999, Aco003998, Aco029046, Aco006191, Aco012840, Aco012066, Aco001906, Aco009582, Aco005542, Aco005590, Aco006128, Aco002744,
Aco007985, Aco018705, Aco011176, Aco008341, Aco012928, Aco005407, Aco024636, Aco009919, Aco001202, Aco002532, Aco021766, Aco014640, Aco016646, Aco009979, Aco009025, Aco000341, Aco010607, Aco009156, Aco001614, Aco005087, Aco026472, Aco009842, Aco008485, Aco011912, Aco000467,
Aco000332, Aco015486, Aco003702, Aco017033, Aco003092, Aco012431, Aco008636, Aco010602, Aco006575, Aco030917, Aco013781, Aco013294, Aco025934, Aco013101, Aco026499, Aco003340, Aco008835, Aco006933, Aco004981, Aco016845, Aco016992, Aco007097, Aco022629, Aco009492, Aco024137,
Aco004915, Aco011065, Aco000423, Aco015970, Aco016810, Aco003007, Aco004510, Aco003826, Aco003532, Aco018239, Aco001840, Aco001770, Aco004545, Aco015923, Aco008342, Aco007308, Aco008419, Aco025274, Aco001004, Aco008344, Aco012822, Aco006704, Aco003412, Aco027500, Aco019087,
Aco009101, Aco000055, Aco006395, Aco025535, Aco016608, Aco009703, Aco020242, Aco010998, Aco006476, Aco025465, Aco028401, Aco031747, Aco006495, Aco002138, Aco017036, Aco009370, Aco003994, Aco014551, Aco001706, Aco009521, Aco009805, Aco024721, Aco024853, Aco019892, Aco008515,
Aco020267, Aco000588, Aco009520, Aco004327, Aco019189, Aco020715, Aco031545, Aco015027, Aco005200, Aco002610, Aco022618, Aco018584, Aco013045, Aco017548, Aco029016, Aco023517, Aco022741, Aco031372, Aco007399, Aco018982, Aco005654, Aco005713, Aco006435, Aco015092, Aco028490,
Aco007904, Aco000396, Aco021417, Aco022593, Aco002813, Aco017363, Aco009969, Aco012863, Aco011661, Aco014233, Aco015690, Aco014787, Aco009100, Aco010431, Aco014253, Aco016993, Aco004189, Aco007869, Aco027894, Aco021663, Aco006936, Aco024256, Aco008457, Aco016213, Aco010999,
Aco029994, Aco029867, Aco005779, Aco017793, Aco005872, Aco003486, Aco008929, Aco004916, Aco021019, Aco022032, Aco013696, Aco004752, Aco016790, Aco010402, Aco011196, Aco000124, Aco017440, Aco003023, Aco031314, Aco006350, Aco027158, Aco012941, Aco003006, Aco006449, Aco023225,
Aco010540, Aco008887, Aco026535, Aco011853, Aco020873
